MapMan bin: RNA processing > pre-mRNA splicing > U2-type-intron-specific major spliceosome > U4/U6 small nuclear ribonucleoprotein particle (snRNP) > protein factor (PRPF3)
Species: Carpinus fangiana
Database: MapMan bin assignment (PLAZA 5.0)
Identifier: 16.2.1.3.1
Parent bin: RNA processing > pre-mRNA splicing > U2-type-intron-specific major spliceosome > U4/U6 small nuclear ribonucleoprotein particle (snRNP)

Genes assigned to this bin (2):
- Cfa024969
- Cfa001556
